Gut microbiome atlas model msp_0142: Glycerolipid metabolism
Organism: Blautia sp. CAG:52 & SG-772 & sp. 2789STDY5834917 (metagenomic species pangenome msp_0142)
13 reactions.
The model file names no subsystems; reactions are grouped by the subsystem or pathway that their identifiers have in BiGG, VMH, KEGG or MetaCyc, so a group may be only a fragment of its pathway.

1. Glycerol:NAD+ oxidoreductase (rxn00763), EC 1.1.1.1, 1.1.1.2, 1.1.1.21, 1.1.1.72
   NADH + H+ + D-Glyceraldehyde → NAD + Glycerol  (cytosol)

2. ATP:glycerol 3-phosphotransferase (rxn00615), EC 2.7.1.30
   ATP + Glycerol → ADP + Glycerol-3-phosphate  (cytosol)

3. acyl-CoA:sn-glycerol-3-phosphate 1-O-acyltransferase (rxn05901), EC 2.3.1.15
   Glycerol-3-phosphate + Acyl-CoA → CoA + 1-Acyl-sn-glycerol 3-phosphate  (cytosol)

4. 1-acylglycerol-3-phosphate O-acyltransferase (rxn06140), EC 2.3.1.51
   1-Acyl-sn-glycerol 3-phosphate + Acyl-CoA → CoA + 1,2-diacyl-sn-glycerol 3-phosphate  (cytosol)

5. Glycerol:NADP+ oxidoreductase (rxn00765), EC 1.1.1.1, 1.1.1.2, 1.1.1.21, 1.1.1.72
   NADPH + H+ + D-Glyceraldehyde → NADP + Glycerol  (cytosol)

6. Glycerol-ester acylhydrolase (rxn00983), EC 3.1.1.23, 3.1.1.79
   H2O + Glyceride → Carboxylic acid + H+ + Glycerol  (cytosol)

7. D-Glyceraldehyde:NAD+ oxidoreductase (rxn01286), EC 1.2.1.3
   H2O + NAD + D-Glyceraldehyde → NADH + 2 H+ + Glycerate  (cytosol)

8. propane-1,3-diol:NAD+ 1-oxidoreductase (rxn02235), EC 1.1.1.202
   NADH + H+ + 3-Hydroxypropanal → NAD + 1,3-Propanediol  (cytosol)

9. Digalactosyl-diacylglycerol galactohydrolase (rxn11609), EC 3.2.1.22
   H2O + DGDG → Galactose + MGDG  (cytosol)

10. ATP:1,2-diacylglycerol 3-phosphotransferase (rxn06139), EC 2.7.1.107
   ATP + 1,2-Diacyl-sn-glycerol → ADP + 1,2-diacyl-sn-glycerol 3-phosphate  (cytosol)

11. UDPglucose:1,2-diacylglycerol 3-D-glucosyltransferase (rxn06219), EC 2.4.1.157
   UDP-glucose + 1,2-Diacyl-sn-glycerol ⇌ UDP + Glcbeta1->3acyl2Gro  (cytosol)

12. Diglucosyl diacylglycerol synthase (rxn06671), EC 2.4.1.-
   UDP-glucose + Glcbeta1->3acyl2Gro ⇌ UDP + Diglucosyl-diacylglycerol  (cytosol)

13. Phosphatidylglycerol:membrane-derived-oligosaccharide-D-glucose (rxn06850), EC 2.7.8.20
   Phosphatidylglycerol + Diglucosyl-diacylglycerol ⇌ 1,2-Diacyl-sn-glycerol + Glycerophosphoglycoglycerolipid  (cytosol)